L-phenylalanine degradation in Arenicella xantha

Class: Amino-acid degradation. Proteins placed by automatic annotation (unreviewed entries).

Other members. Genes: DFR28_1011189 (A0A395JQ60)
